L-methionine biosynthesis via salvage pathway in Colwellia demingiae

Class: Amino-acid biosynthesis. Proteins placed by automatic annotation (unreviewed entries).

Sub-pathway: S-methyl-5-thio-alpha-D-ribose 1-phosphate from S-methyl-5'-thioadenosine (hydrolase route)
Step 1 of 2: adenosylhomocysteine nucleosidase (EC 3.2.2.9); methylthioadenosine nucleosidase (EC 3.2.2.16). Genes: mtnN (ESZ36_04005, A0A5C6QPZ2)
  S-methyl-5'-thioadenosine + H2O = 5-(methylsulfanyl)-D-ribose + adenine [RHEA:13617]
  S-adenosyl-L-homocysteine + H2O = S-(5-deoxy-D-ribos-5-yl)-L-homocysteine + adenine [RHEA:17805]
  5'-deoxyadenosine + H2O = 5-deoxy-D-ribose + adenine [RHEA:29859]
